Organism: Nocardioides jishulii. Proteins placed by automatic annotation (unreviewed entries).

Other members. Genes: FC770_13385 (A0A4U2YLD7)

Pathway: L-ascorbate biosynthesis (cofactor biosynthesis) in Nocardioides jishulii.
